# Fructose and mannose metabolism - Euhalothece natronophila
KEGG pathway enn00051
Organism: Euhalothece natronophila (Prokaryotes > Bacteria > Cyanobacteriota > Euhalothece)
Projected from a reference pathway through KEGG orthologs, so not all of it need apply to this organism.
Only part of this genome's gene assignments is listed here.
Class: Metabolism > Carbohydrate metabolism

## GDP-Man biosynthesis, Fru-6P => GDP-Man (module M01000, complete in this genome)
1) D-Fructose 6-phosphate <=> D-Mannose 6-phosphate. D-Mannose 6-phosphate <=> D-Fructose 6-phosphate (R00772, EC 5.3.1.8). Catalysed by mannose-6-phosphate isomerase: FRE64_10475, FRE64_11625.
2) D-Mannose 6-phosphate <=> D-Mannose 1-phosphate (R01818, EC 5.4.2.8). Catalysed by mannose-1-phosphate guanylyltransferase / phosphomannomutase: FRE64_08020.
3) D-Mannose 1-phosphate => GDP-mannose. GTP + D-Mannose 1-phosphate <=> Diphosphate + GDP-mannose (R00885, EC 2.7.7.13). Catalysed by mannose-1-phosphate guanylyltransferase: FRE64_07790; mannose-1-phosphate guanylyltransferase / phosphomannomutase: FRE64_08020.

## GDP-L-Fuc biosynthesis, GDP-Man => GDP-L-Fuc (module M01016, complete in this genome)
1) GDP-mannose => GDP-4-dehydro-6-deoxy-D-mannose. GDP-mannose <=> GDP-4-dehydro-6-deoxy-D-mannose + H2O (R00888, EC 4.2.1.47). Catalysed by GDPmannose 4,6-dehydratase: gmd (FRE64_15090).
2) GDP-4-dehydro-6-deoxy-D-mannose => GDP-L-fucose. GDP-L-fucose + NADP+ <=> GDP-4-dehydro-6-deoxy-D-mannose + NADPH + H+ (R05692, EC 1.1.1.271). Catalysed by GDP-L-fucose synthase: FRE64_15085.

## Further reactions
* D-Fructose => D-Fructose 6-phosphate. ATP + D-Fructose <=> ADP + D-Fructose 6-phosphate (R00760, EC 2.7.1.4). Catalysed by fructokinase: FRE64_05130.
* D-Fructose 6-phosphate => D-Fructose 1,6-bisphosphate. ATP + D-Fructose 6-phosphate <=> ADP + D-Fructose 1,6-bisphosphate (R00756, EC 2.7.1.11). Catalysed by ATP-dependent phosphofructokinase / diphosphate-dependent phosphofructokinase: FRE64_16285.
* D-Fructose 1,6-bisphosphate => D-Fructose 6-phosphate. D-Fructose 1,6-bisphosphate + H2O <=> D-Fructose 6-phosphate + Orthophosphate (R00762, EC 3.1.3.11). Catalysed by fructose-1,6-bisphosphatase I: FRE64_13450; fructose-1,6-bisphosphatase II / sedoheptulose-1,7-bisphosphatase: glpX (FRE64_11030).
* D-Fructose 6-phosphate <=> D-Fructose 1,6-bisphosphate. Diphosphate + D-Fructose 6-phosphate <=> Orthophosphate + D-Fructose 1,6-bisphosphate (R00764, EC 2.7.1.90). Catalysed by ATP-dependent phosphofructokinase / diphosphate-dependent phosphofructokinase: FRE64_16285.
* D-Fructose 1,6-bisphosphate <=> D-Glyceraldehyde 3-phosphate. D-Fructose 1,6-bisphosphate <=> Glycerone phosphate + D-Glyceraldehyde 3-phosphate (R01068, EC 4.1.2.13). Catalysed by fructose-bisphosphate aldolase, class I: FRE64_05335.
* D-Glyceraldehyde 3-phosphate <=> Glycerone phosphate (R01015, EC 5.3.1.1). Catalysed by triosephosphate isomerase (TIM): FRE64_08425.
* D-Fructose 1-phosphate <=> Glycerone phosphate + D-Glyceraldehyde (R02568, EC 4.1.2.13). Catalysed by fructose-bisphosphate aldolase, class I: FRE64_05335.

## Modules complete in this genome
* GDP-L-Fuc biosynthesis, GDP-Man => GDP-L-Fuc (M01016)
* GDP-Man biosynthesis, Fru-6P => GDP-Man (M01000)
